Galactose metabolism in Ooceraea biroi

Class: Carbohydrate metabolism. Proteins placed by automatic annotation (unreviewed entries).

Member: aldose 1-epimerase (EC 5.1.3.3). Genes: X777_03380 (A0A026X2U9)
  alpha-D-glucose = beta-D-glucose [RHEA:10264]
  alpha-D-galactose = beta-D-galactose [RHEA:28675]
Member: UDP-glucose--hexose-1-phosphate uridylyltransferase (EC 2.7.7.12). Genes: X777_13545 (A0A026WXI6)
  alpha-D-galactose 1-phosphate + UDP-alpha-D-glucose = alpha-D-glucose 1-phosphate + UDP-alpha-D-galactose [RHEA:13989]
Member: UDP-glucose 4-epimerase (EC 5.1.3.2); UDP-N-acetylglucosamine 4-epimerase (EC 5.1.3.7). Genes: X777_10382 (A0A026W7U7), X777_08430 (A0A026WZG5)
  UDP-alpha-D-glucose = UDP-alpha-D-galactose [RHEA:22168]
  UDP-N-acetyl-alpha-D-glucosamine = UDP-N-acetyl-alpha-D-galactosamine [RHEA:20517]
Member: aldose 1-epimerase (EC 5.1.3.3). Genes: X777_05034 (A0A026WI18), X777_02425 (A0A026WMW8), X777_00789 (A0A026WRG9)
  alpha-D-galactose = beta-D-galactose [RHEA:28675]
